Organism: Chenopodium quinoa
Source: MapMan bin assignment (MapMan store resource 546)

Genes assigned to this bin (9):
aur62033280-ra, aur62021368-ra, aur62033281-ra, aur62007978-ra, aur62003158-ra, aur62033279-ra, aur62034980-ra, aur62021367-ra, aur62039336-ra

MapMan bin: Amino acid metabolism > pyruvate group amino acid biosynthesis > pyruvate-derived amino acids > valine/leucine/isoleucine aminotransferase
Identifier: 4.3.2.4
Parent bin: Amino acid metabolism > pyruvate group amino acid biosynthesis > pyruvate-derived amino acids
